Glutathione metabolism - Postia placenta
KEGG pathway ppl00480
Organism: Postia placenta (Eukaryotes > Fungi > Basidiomycetes > Agaricomycetes)
Projected from a reference pathway through KEGG orthologs, so not all of it need apply to this organism.
Only part of this genome's gene assignments is listed here.
Class: Metabolism > Metabolism of other amino acids

## Glutathione biosynthesis, glutamate => glutathione (module M00118, partly present)
(1) L-Glutamate => gamma-L-Glutamyl-L-cysteine. ATP + L-Glutamate + L-Cysteine <=> ADP + Orthophosphate + gamma-L-Glutamyl-L-cysteine (R00894, EC 6.3.2.2). Catalysed by glutamate---cysteine ligase catalytic subunit: POSPLDRAFT_33280, POSPLDRAFT_90496, POSPLDRAFT_90548.
(2) gamma-L-Glutamyl-L-cysteine => Glutathione. ATP + gamma-L-Glutamyl-L-cysteine + Glycine <=> ADP + Orthophosphate + Glutathione (R00497, EC 6.3.2.3). Catalysed by glutathione synthase: POSPLDRAFT_22993, POSPLDRAFT_89035.

## Further reactions
* Glutathione => Cys-Gly + L-Glutamate. Glutathione + H2O <=> Cys-Gly + L-Glutamate (R00494, EC 3.4.19.13). Catalysed by gamma-glutamyltranspeptidase / glutathione hydrolase: POSPLDRAFT_88597.
* Cys-Gly => Glycine + L-Cysteine. Cys-Gly + H2O <=> L-Cysteine + Glycine (R00899, EC 3.4.11.1). Catalysed by cytosol aminopeptidase: POSPLDRAFT_103627, POSPLDRAFT_93862.
* Glutathione + L-Amino acid => (5-L-Glutamyl)-L-amino acid + Cys-Gly. Glutathione + L-Amino acid <=> Cys-Gly + (5-L-Glutamyl)-L-amino acid (R01262, EC 2.3.2.2). Catalysed by gamma-glutamyltranspeptidase / glutathione hydrolase: POSPLDRAFT_88597.
* RX + Glutathione => R-S-Glutathione. RX + Glutathione <=> Halide + R-S-Glutathione (R03522, EC 2.5.1.18). Catalysed by glutathione S-transferase: POSPLDRAFT_101424, POSPLDRAFT_88338, POSPLDRAFT_88909, POSPLDRAFT_90645, POSPLDRAFT_91142, POSPLDRAFT_91146, POSPLDRAFT_93639, POSPLDRAFT_95725, POSPLDRAFT_96818, POSPLDRAFT_97355.
* R-S-Glutathione => R-S-Cysteinylglycine + L-Glutamate. R-S-Glutathione + H2O <=> R-S-Cysteinylglycine + L-Glutamate (R03916, EC 2.3.2.2). Catalysed by gamma-glutamyltranspeptidase / glutathione hydrolase: POSPLDRAFT_88597.
* R-S-Cysteinylglycine => S-Substituted L-cysteine + Glycine. R-S-Cysteinylglycine + H2O <=> S-Substituted L-cysteine + Glycine (R04951, EC 3.4.11.1). Catalysed by cytosol aminopeptidase: POSPLDRAFT_103627, POSPLDRAFT_93862.
